Ribosome - Globicephala melas (long-finned pilot whale) (part 1 of 3)
KEGG pathway gmf03010
Organism: Globicephala melas (long-finned pilot whale) (Eukaryotes > Animals > Mammals > Artiodactyla)
Derived from the reference map by orthology, which does not show that the pathway is active here.
Class: Genetic Information Processing > Translation

[Genes]
  115850435: 18S ribosomal RNA [K01979]
  115850519: 18S ribosomal RNA [K01979]
  132595090: 18S ribosomal RNA [K01979]
  132595091: 18S ribosomal RNA [K01979]
  132595271: 18S ribosomal RNA [K01979]
  132595328: 18S ribosomal RNA [K01979]
  132595333: 18S ribosomal RNA [K01979]
  132595334: 18S ribosomal RNA [K01979]
  132595335: 18S ribosomal RNA [K01979]
  132595336: 18S ribosomal RNA [K01979]
  132595337: 18S ribosomal RNA [K01979]
  132595587: 18S ribosomal RNA [K01979]
  132596647: 18S ribosomal RNA [K01979]
  115841170: 5S ribosomal RNA [K01981]
  115845557: 5S ribosomal RNA [K01981]
  115860871: 5S ribosomal RNA [K01981]
  132594656: 5S ribosomal RNA [K01981]
  132594657: 5S ribosomal RNA [K01981]
  132594658: 5S ribosomal RNA [K01981]
  132594659: 5S ribosomal RNA [K01981]
  132594660: 5S ribosomal RNA [K01981]
  132594661: 5S ribosomal RNA [K01981]
  132594662: 5S ribosomal RNA [K01981]
  132594663: 5S ribosomal RNA [K01981]
  132594664: 5S ribosomal RNA [K01981]
  132594665: 5S ribosomal RNA [K01981]
  132594666: 5S ribosomal RNA [K01981]
  132594667: 5S ribosomal RNA [K01981]
  132594668: 5S ribosomal RNA [K01981]
  132594669: 5S ribosomal RNA [K01981]
  132594670: 5S ribosomal RNA [K01981]
  132594671: 5S ribosomal RNA [K01981]
  132594672: 5S ribosomal RNA [K01981]
  132594673: 5S ribosomal RNA [K01981]
  132594674: 5S ribosomal RNA [K01981]
  132594676: 5S ribosomal RNA [K01981]
  132594677: 5S ribosomal RNA [K01981]
  132594678: 5S ribosomal RNA [K01981]
  132594679: 5S ribosomal RNA [K01981]
  132594680: 5S ribosomal RNA [K01981]
  132594681: 5S ribosomal RNA [K01981]
  132594682: 5S ribosomal RNA [K01981]
  132594683: 5S ribosomal RNA [K01981]
  132594684: 5S ribosomal RNA [K01981]
  132594685: 5S ribosomal RNA [K01981]
  132594686: 5S ribosomal RNA [K01981]
  132594687: 5S ribosomal RNA [K01981]
  132594688: 5S ribosomal RNA [K01981]
  132594689: 5S ribosomal RNA [K01981]
  132594690: 5S ribosomal RNA [K01981]
  132594691: 5S ribosomal RNA [K01981]
  132594692: 5S ribosomal RNA [K01981]
  132594693: 5S ribosomal RNA [K01981]
  132594694: 5S ribosomal RNA [K01981]
  132594695: 5S ribosomal RNA [K01981]
  132594696: 5S ribosomal RNA [K01981]
  132594697: 5S ribosomal RNA [K01981]
  132594698: 5S ribosomal RNA [K01981]
  132594699: 5S ribosomal RNA [K01981]
  132594700: 5S ribosomal RNA [K01981]
  132594701: 5S ribosomal RNA [K01981]
  132594702: 5S ribosomal RNA [K01981]
  132594703: 5S ribosomal RNA [K01981]
  132594704: 5S ribosomal RNA [K01981]
  132594705: 5S ribosomal RNA [K01981]
  132594706: 5S ribosomal RNA [K01981]
  132594707: 5S ribosomal RNA [K01981]
  132594708: 5S ribosomal RNA [K01981]
  132594709: 5S ribosomal RNA [K01981]
  132594710: 5S ribosomal RNA [K01981]
  132594711: 5S ribosomal RNA [K01981]
  132594712: 5S ribosomal RNA [K01981]
  132594713: 5S ribosomal RNA [K01981]
  132594714: 5S ribosomal RNA [K01981]
  132594715: 5S ribosomal RNA [K01981]
  132594716: 5S ribosomal RNA [K01981]
  132594717: 5S ribosomal RNA [K01981]
  132594718: 5S ribosomal RNA [K01981]
  132594719: 5S ribosomal RNA [K01981]
  132594720: 5S ribosomal RNA [K01981]
  132594721: 5S ribosomal RNA [K01981]
  132594722: 5S ribosomal RNA [K01981]
  132594723: 5S ribosomal RNA [K01981]
  132594724: 5S ribosomal RNA [K01981]
  132594725: 5S ribosomal RNA [K01981]
  132594726: 5S ribosomal RNA [K01981]
  132594727: 5S ribosomal RNA [K01981]
  132594728: 5S ribosomal RNA [K01981]
  132594729: 5S ribosomal RNA [K01981]
  132594730: 5S ribosomal RNA [K01981]
  132594731: 5S ribosomal RNA [K01981]
  132594732: 5S ribosomal RNA [K01981]
  132594733: 5S ribosomal RNA [K01981]
  132594734: 5S ribosomal RNA [K01981]
  132594735: 5S ribosomal RNA [K01981]
  132594736: 5S ribosomal RNA [K01981]
  132594737: 5S ribosomal RNA [K01981]
  132594738: 5S ribosomal RNA [K01981]
  132594739: 5S ribosomal RNA [K01981]
  132594740: 5S ribosomal RNA [K01981]
  132594741: 5S ribosomal RNA [K01981]
  132594742: 5S ribosomal RNA [K01981]
  132594743: 5S ribosomal RNA [K01981]
  132594744: 5S ribosomal RNA [K01981]
  132594745: 5S ribosomal RNA [K01981]
  132594746: 5S ribosomal RNA [K01981]
  132594747: 5S ribosomal RNA [K01981]
  132594748: 5S ribosomal RNA [K01981]
  132594749: 5S ribosomal RNA [K01981]
  132594750: 5S ribosomal RNA [K01981]
  132594751: 5S ribosomal RNA [K01981]
  132594752: 5S ribosomal RNA [K01981]
  132594753: 5S ribosomal RNA [K01981]
  132594754: 5S ribosomal RNA [K01981]
  132594755: 5S ribosomal RNA [K01981]
  132594756: 5S ribosomal RNA [K01981]
  132594757: 5S ribosomal RNA [K01981]
  132594758: 5S ribosomal RNA [K01981]
  132594759: 5S ribosomal RNA [K01981]
  132594760: 5S ribosomal RNA [K01981]
  132594761: 5S ribosomal RNA [K01981]
  132594762: 5S ribosomal RNA [K01981]
  132594763: 5S ribosomal RNA [K01981]
  132594764: 5S ribosomal RNA [K01981]
  132594765: 5S ribosomal RNA [K01981]
  132594766: 5S ribosomal RNA [K01981]
  132594767: 5S ribosomal RNA [K01981]
  132594768: 5S ribosomal RNA [K01981]
  132594769: 5S ribosomal RNA [K01981]
  132594770: 5S ribosomal RNA [K01981]
  132594771: 5S ribosomal RNA [K01981]
  132594772: 5S ribosomal RNA [K01981]
  132594773: 5S ribosomal RNA [K01981]
  132594774: 5S ribosomal RNA [K01981]
  132594775: 5S ribosomal RNA [K01981]
  132594776: 5S ribosomal RNA [K01981]
  132594777: 5S ribosomal RNA [K01981]
  132594778: 5S ribosomal RNA [K01981]
  132594779: 5S ribosomal RNA [K01981]
  132594780: 5S ribosomal RNA [K01981]
  132594781: 5S ribosomal RNA [K01981]
  132594782: 5S ribosomal RNA [K01981]
  132594783: 5S ribosomal RNA [K01981]
  132594784: 5S ribosomal RNA [K01981]
  132594785: 5S ribosomal RNA [K01981]
  132594786: 5S ribosomal RNA [K01981]
  132594787: 5S ribosomal RNA [K01981]
  132594788: 5S ribosomal RNA [K01981]
  132594789: 5S ribosomal RNA [K01981]
  132594790: 5S ribosomal RNA [K01981]
  132594791: 5S ribosomal RNA [K01981]
  132594792: 5S ribosomal RNA [K01981]
  132594793: 5S ribosomal RNA [K01981]
  132594794: 5S ribosomal RNA [K01981]
  132594795: 5S ribosomal RNA [K01981]
  132594796: 5S ribosomal RNA [K01981]
  132594797: 5S ribosomal RNA [K01981]
  132594798: 5S ribosomal RNA [K01981]
  132594799: 5S ribosomal RNA [K01981]
  132594800: 5S ribosomal RNA [K01981]
  132594801: 5S ribosomal RNA [K01981]
  132594802: 5S ribosomal RNA [K01981]
  132594803: 5S ribosomal RNA [K01981]
  132594804: 5S ribosomal RNA [K01981]
  132594805: 5S ribosomal RNA [K01981]
  132594806: 5S ribosomal RNA [K01981]
  132594807: 5S ribosomal RNA [K01981]
  132594808: 5S ribosomal RNA [K01981]
  132594809: 5S ribosomal RNA [K01981]
  132594810: 5S ribosomal RNA [K01981]
  132594811: 5S ribosomal RNA [K01981]
  132594812: 5S ribosomal RNA [K01981]
  132594813: 5S ribosomal RNA [K01981]
  132594814: 5S ribosomal RNA [K01981]
  132594815: 5S ribosomal RNA [K01981]
  132594816: 5S ribosomal RNA [K01981]
  132594817: 5S ribosomal RNA [K01981]
  132594818: 5S ribosomal RNA [K01981]
  132594819: 5S ribosomal RNA [K01981]
  132594820: 5S ribosomal RNA [K01981]
  132594821: 5S ribosomal RNA [K01981]
  132594822: 5S ribosomal RNA [K01981]
  132594823: 5S ribosomal RNA [K01981]
  132594824: 5S ribosomal RNA [K01981]
  132594825: 5S ribosomal RNA [K01981]
  132594826: 5S ribosomal RNA [K01981]
  132594827: 5S ribosomal RNA [K01981]
  132594828: 5S ribosomal RNA [K01981]
  132594829: 5S ribosomal RNA [K01981]
  132594830: 5S ribosomal RNA [K01981]
  132594831: 5S ribosomal RNA [K01981]
  132594832: 5S ribosomal RNA [K01981]
  132594833: 5S ribosomal RNA [K01981]
  132594834: 5S ribosomal RNA [K01981]
  132594835: 5S ribosomal RNA [K01981]
  132594836: 5S ribosomal RNA [K01981]
  132594837: 5S ribosomal RNA [K01981]
  132594838: 5S ribosomal RNA [K01981]
  132594839: 5S ribosomal RNA [K01981]
  132594840: 5S ribosomal RNA [K01981]
  132594841: 5S ribosomal RNA [K01981]
  132594842: 5S ribosomal RNA [K01981]
  132594843: 5S ribosomal RNA [K01981]
  132594844: 5S ribosomal RNA [K01981]
  132594845: 5S ribosomal RNA [K01981]
  132594846: 5S ribosomal RNA [K01981]
  132594847: 5S ribosomal RNA [K01981]
  132594848: 5S ribosomal RNA [K01981]
  132594849: 5S ribosomal RNA [K01981]
  132594850: 5S ribosomal RNA [K01981]
  132594851: 5S ribosomal RNA [K01981]
  132594852: 5S ribosomal RNA [K01981]
  132594853: 5S ribosomal RNA [K01981]
  132594854: 5S ribosomal RNA [K01981]
  132594855: 5S ribosomal RNA [K01981]
  132594856: 5S ribosomal RNA [K01981]
  132594857: 5S ribosomal RNA [K01981]
  132594858: 5S ribosomal RNA [K01981]
  132594859: 5S ribosomal RNA [K01981]
  132594860: 5S ribosomal RNA [K01981]
  132594861: 5S ribosomal RNA [K01981]
  132594862: 5S ribosomal RNA [K01981]
  132594863: 5S ribosomal RNA [K01981]
  132594864: 5S ribosomal RNA [K01981]
  132594865: 5S ribosomal RNA [K01981]
  132594866: 5S ribosomal RNA [K01981]
  132594867: 5S ribosomal RNA [K01981]
  132594868: 5S ribosomal RNA [K01981]
  132594869: 5S ribosomal RNA [K01981]
  132594870: 5S ribosomal RNA [K01981]
  132594871: 5S ribosomal RNA [K01981]
  132594872: 5S ribosomal RNA [K01981]
  132594873: 5S ribosomal RNA [K01981]
  132594874: 5S ribosomal RNA [K01981]
  132594875: 5S ribosomal RNA [K01981]
  132594876: 5S ribosomal RNA [K01981]
  132594877: 5S ribosomal RNA [K01981]
  132594878: 5S ribosomal RNA [K01981]
  132594879: 5S ribosomal RNA [K01981]
  132594880: 5S ribosomal RNA [K01981]
  132594881: 5S ribosomal RNA [K01981]
  132594882: 5S ribosomal RNA [K01981]
  132594883: 5S ribosomal RNA [K01981]
  132594884: 5S ribosomal RNA [K01981]
  132594885: 5S ribosomal RNA [K01981]
  132594886: 5S ribosomal RNA [K01981]
  132594887: 5S ribosomal RNA [K01981]
  132594888: 5S ribosomal RNA [K01981]
  132594889: 5S ribosomal RNA [K01981]
  132594890: 5S ribosomal RNA [K01981]
  132594891: 5S ribosomal RNA [K01981]
  132594892: 5S ribosomal RNA [K01981]
  132594893: 5S ribosomal RNA [K01981]
  132594894: 5S ribosomal RNA [K01981]
  132594895: 5S ribosomal RNA [K01981]
  132594896: 5S ribosomal RNA [K01981]
  132594897: 5S ribosomal RNA [K01981]
  132594898: 5S ribosomal RNA [K01981]
  132594899: 5S ribosomal RNA [K01981]
  132594900: 5S ribosomal RNA [K01981]
  132594901: 5S ribosomal RNA [K01981]
  132594902: 5S ribosomal RNA [K01981]
  132594903: 5S ribosomal RNA [K01981]
  132594904: 5S ribosomal RNA [K01981]
  132594905: 5S ribosomal RNA [K01981]
  132594906: 5S ribosomal RNA [K01981]
  132594907: 5S ribosomal RNA [K01981]
  132594908: 5S ribosomal RNA [K01981]
  132594909: 5S ribosomal RNA [K01981]
  132594910: 5S ribosomal RNA [K01981]
  132594911: 5S ribosomal RNA [K01981]
  132594912: 5S ribosomal RNA [K01981]
  132594913: 5S ribosomal RNA [K01981]
  132594914: 5S ribosomal RNA [K01981]
  132594915: 5S ribosomal RNA [K01981]
  132594916: 5S ribosomal RNA [K01981]
  132594917: 5S ribosomal RNA [K01981]
  132594918: 5S ribosomal RNA [K01981]
  132594919: 5S ribosomal RNA [K01981]
  132594920: 5S ribosomal RNA [K01981]
  132594921: 5S ribosomal RNA [K01981]
  132594922: 5S ribosomal RNA [K01981]
  132594923: 5S ribosomal RNA [K01981]
  132594924: 5S ribosomal RNA [K01981]
  132594925: 5S ribosomal RNA [K01981]
  132594926: 5S ribosomal RNA [K01981]
  132594927: 5S ribosomal RNA [K01981]
  132594928: 5S ribosomal RNA [K01981]
  132594929: 5S ribosomal RNA [K01981]
  132594930: 5S ribosomal RNA [K01981]
  132594931: 5S ribosomal RNA [K01981]
  132594932: 5S ribosomal RNA [K01981]
  132594933: 5S ribosomal RNA [K01981]
  132594934: 5S ribosomal RNA [K01981]
  132594935: 5S ribosomal RNA [K01981]
  132594936: 5S ribosomal RNA [K01981]
  132594937: 5S ribosomal RNA [K01981]
  132594938: 5S ribosomal RNA [K01981]
  132594939: 5S ribosomal RNA [K01981]
  132594940: 5S ribosomal RNA [K01981]
  132594941: 5S ribosomal RNA [K01981]
  132594942: 5S ribosomal RNA [K01981]
  132594943: 5S ribosomal RNA [K01981]
  132594944: 5S ribosomal RNA [K01981]
  132594945: 5S ribosomal RNA [K01981]
  132594946: 5S ribosomal RNA [K01981]
  132594947: 5S ribosomal RNA [K01981]
  132594948: 5S ribosomal RNA [K01981]
  132594949: 5S ribosomal RNA [K01981]
  132594950: 5S ribosomal RNA [K01981]
  132594951: 5S ribosomal RNA [K01981]
  132594952: 5S ribosomal RNA [K01981]
  132594953: 5S ribosomal RNA [K01981]
  132594954: 5S ribosomal RNA [K01981]
  132594955: 5S ribosomal RNA [K01981]
  132594956: 5S ribosomal RNA [K01981]
  132594957: 5S ribosomal RNA [K01981]
  132594958: 5S ribosomal RNA [K01981]
  132594959: 5S ribosomal RNA [K01981]
  132594960: 5S ribosomal RNA [K01981]
  132594961: 5S ribosomal RNA [K01981]
  132594962: 5S ribosomal RNA [K01981]
  132594963: 5S ribosomal RNA [K01981]
  132594964: 5S ribosomal RNA [K01981]
  132594965: 5S ribosomal RNA [K01981]
  132594966: 5S ribosomal RNA [K01981]
  132594967: 5S ribosomal RNA [K01981]
  132594968: 5S ribosomal RNA [K01981]
  132594969: 5S ribosomal RNA [K01981]
  132594970: 5S ribosomal RNA [K01981]
  132594971: 5S ribosomal RNA [K01981]
  132594972: 5S ribosomal RNA [K01981]
  132594973: 5S ribosomal RNA [K01981]
  132594974: 5S ribosomal RNA [K01981]
  132594975: 5S ribosomal RNA [K01981]
  132594976: 5S ribosomal RNA [K01981]
  132594977: 5S ribosomal RNA [K01981]
  132594978: 5S ribosomal RNA [K01981]
  132594979: 5S ribosomal RNA [K01981]
  132594980: 5S ribosomal RNA [K01981]
  132594981: 5S ribosomal RNA [K01981]
  132594982: 5S ribosomal RNA [K01981]
  132594983: 5S ribosomal RNA [K01981]
  132594984: 5S ribosomal RNA [K01981]
  132594985: 5S ribosomal RNA [K01981]
  132594986: 5S ribosomal RNA [K01981]
  132594987: 5S ribosomal RNA [K01981]
  132594988: 5S ribosomal RNA [K01981]
  132594989: 5S ribosomal RNA [K01981]
  132594990: 5S ribosomal RNA [K01981]
  132594991: 5S ribosomal RNA [K01981]
  132594992: 5S ribosomal RNA [K01981]
  132594993: 5S ribosomal RNA [K01981]
  132594994: 5S ribosomal RNA [K01981]
  132594995: 5S ribosomal RNA [K01981]
  132594996: 5S ribosomal RNA [K01981]
  132594997: 5S ribosomal RNA [K01981]
  132594998: 5S ribosomal RNA [K01981]
  132594999: 5S ribosomal RNA [K01981]
  132595000: 5S ribosomal RNA [K01981]
  132595001: 5S ribosomal RNA [K01981]
  132595002: 5S ribosomal RNA [K01981]
  132595003: 5S ribosomal RNA [K01981]
  132595004: 5S ribosomal RNA [K01981]
  132595005: 5S ribosomal RNA [K01981]
  132595006: 5S ribosomal RNA [K01981]
  132595007: 5S ribosomal RNA [K01981]
  132595008: 5S ribosomal RNA [K01981]
  132595009: 5S ribosomal RNA [K01981]
  132595010: 5S ribosomal RNA [K01981]
  132595011: 5S ribosomal RNA [K01981]
  132595012: 5S ribosomal RNA [K01981]
  132595013: 5S ribosomal RNA [K01981]
  132595014: 5S ribosomal RNA [K01981]
  132595015: 5S ribosomal RNA [K01981]
  132595016: 5S ribosomal RNA [K01981]
  132595017: 5S ribosomal RNA [K01981]
  132595018: 5S ribosomal RNA [K01981]
  132595020: 5S ribosomal RNA [K01981]
  132595021: 5S ribosomal RNA [K01981]
  132595022: 5S ribosomal RNA [K01981]
  132595023: 5S ribosomal RNA [K01981]
  132595024: 5S ribosomal RNA [K01981]
  132595025: 5S ribosomal RNA [K01981]
  132595026: 5S ribosomal RNA [K01981]
  132595027: 5S ribosomal RNA [K01981]
  132595028: 5S ribosomal RNA [K01981]
  132595029: 5S ribosomal RNA [K01981]
  132595030: 5S ribosomal RNA [K01981]
  132595031: 5S ribosomal RNA [K01981]
  132595032: 5S ribosomal RNA [K01981]
  132595033: 5S ribosomal RNA [K01981]
  132595034: 5S ribosomal RNA [K01981]
  132595035: 5S ribosomal RNA [K01981]
  132595036: 5S ribosomal RNA [K01981]
  132595037: 5S ribosomal RNA [K01981]
  132595038: 5S ribosomal RNA [K01981]
  132595039: 5S ribosomal RNA [K01981]
  132595040: 5S ribosomal RNA [K01981]
  132595041: 5S ribosomal RNA [K01981]
  132595042: 5S ribosomal RNA [K01981]
  132595043: 5S ribosomal RNA [K01981]
  132595044: 5S ribosomal RNA [K01981]
  132595045: 5S ribosomal RNA [K01981]
  132595046: 5S ribosomal RNA [K01981]
  132595047: 5S ribosomal RNA [K01981]
  132595048: 5S ribosomal RNA [K01981]
  132595049: 5S ribosomal RNA [K01981]
  132595050: 5S ribosomal RNA [K01981]
  132595051: 5S ribosomal RNA [K01981]
  132595052: 5S ribosomal RNA [K01981]
  132595053: 5S ribosomal RNA [K01981]
  132595054: 5S ribosomal RNA [K01981]
  132595055: 5S ribosomal RNA [K01981]
  132595056: 5S ribosomal RNA [K01981]
  132595057: 5S ribosomal RNA [K01981]
  132595058: 5S ribosomal RNA [K01981]
  132595059: 5S ribosomal RNA [K01981]
  132595060: 5S ribosomal RNA [K01981]
  132595061: 5S ribosomal RNA [K01981]
  132595062: 5S ribosomal RNA [K01981]
  132595063: 5S ribosomal RNA [K01981]
  132595064: 5S ribosomal RNA [K01981]
  132595065: 5S ribosomal RNA [K01981]
  132595066: 5S ribosomal RNA [K01981]
  132595067: 5S ribosomal RNA [K01981]
  132595068: 5S ribosomal RNA [K01981]
  132595069: 5S ribosomal RNA [K01981]
  132595070: 5S ribosomal RNA [K01981]
  132595071: 5S ribosomal RNA [K01981]
  132595072: 5S ribosomal RNA [K01981]
  132595092: 5S ribosomal RNA [K01981]
  132595093: 5S ribosomal RNA [K01981]
  132595094: 5S ribosomal RNA [K01981]
  132595095: 5S ribosomal RNA [K01981]
  132595096: 5S ribosomal RNA [K01981]
  132595097: 5S ribosomal RNA [K01981]
  132595098: 5S ribosomal RNA [K01981]
  132595099: 5S ribosomal RNA [K01981]
  132595100: 5S ribosomal RNA [K01981]
  132595101: 5S ribosomal RNA [K01981]
  132595102: 5S ribosomal RNA [K01981]
  132595103: 5S ribosomal RNA [K01981]
  132595104: 5S ribosomal RNA [K01981]
  132595105: 5S ribosomal RNA [K01981]
  132595106: 5S ribosomal RNA [K01981]
  132595107: 5S ribosomal RNA [K01981]
  132595108: 5S ribosomal RNA [K01981]
  132595109: 5S ribosomal RNA [K01981]
  132595110: 5S ribosomal RNA [K01981]
  132595111: 5S ribosomal RNA [K01981]
  132595112: 5S ribosomal RNA [K01981]
  132595113: 5S ribosomal RNA [K01981]
  132595114: 5S ribosomal RNA [K01981]
  132595115: 5S ribosomal RNA [K01981]
  132595116: 5S ribosomal RNA [K01981]
  132595117: 5S ribosomal RNA [K01981]
  132595118: 5S ribosomal RNA [K01981]
  132595119: 5S ribosomal RNA [K01981]
  132595120: 5S ribosomal RNA [K01981]
  132595121: 5S ribosomal RNA [K01981]
  132595122: 5S ribosomal RNA [K01981]
  132595123: 5S ribosomal RNA [K01981]
  132595124: 5S ribosomal RNA [K01981]
  132595125: 5S ribosomal RNA [K01981]
  132595126: 5S ribosomal RNA [K01981]
  132595127: 5S ribosomal RNA [K01981]
  132595128: 5S ribosomal RNA [K01981]
  132595129: 5S ribosomal RNA [K01981]
  132595130: 5S ribosomal RNA [K01981]
  132595131: 5S ribosomal RNA [K01981]
  132595132: 5S ribosomal RNA [K01981]
  132595133: 5S ribosomal RNA [K01981]
  132595134: 5S ribosomal RNA [K01981]
  132595135: 5S ribosomal RNA [K01981]
  132595136: 5S ribosomal RNA [K01981]
  132595137: 5S ribosomal RNA [K01981]
  132595138: 5S ribosomal RNA [K01981]
  132595139: 5S ribosomal RNA [K01981]
  132595140: 5S ribosomal RNA [K01981]
  132595141: 5S ribosomal RNA [K01981]
  132595142: 5S ribosomal RNA [K01981]
  132595143: 5S ribosomal RNA [K01981]
  132595144: 5S ribosomal RNA [K01981]
  132595145: 5S ribosomal RNA [K01981]
  132595146: 5S ribosomal RNA [K01981]
  132595147: 5S ribosomal RNA [K01981]
  132595148: 5S ribosomal RNA [K01981]
  132595149: 5S ribosomal RNA [K01981]
  132595150: 5S ribosomal RNA [K01981]
  132595151: 5S ribosomal RNA [K01981]
  132595152: 5S ribosomal RNA [K01981]
  132595153: 5S ribosomal RNA [K01981]
  132595154: 5S ribosomal RNA [K01981]
  132595155: 5S ribosomal RNA [K01981]
  132595156: 5S ribosomal RNA [K01981]
  132595157: 5S ribosomal RNA [K01981]
  132595158: 5S ribosomal RNA [K01981]
  132595159: 5S ribosomal RNA [K01981]
  132595160: 5S ribosomal RNA [K01981]
  132595161: 5S ribosomal RNA [K01981]
  132595162: 5S ribosomal RNA [K01981]
  132595163: 5S ribosomal RNA [K01981]
  132595164: 5S ribosomal RNA [K01981]
  132595165: 5S ribosomal RNA [K01981]
  132595166: 5S ribosomal RNA [K01981]
  132595167: 5S ribosomal RNA [K01981]
  132595168: 5S ribosomal RNA [K01981]
  132595169: 5S ribosomal RNA [K01981]
  132595170: 5S ribosomal RNA [K01981]
  132595171: 5S ribosomal RNA [K01981]
  132595172: 5S ribosomal RNA [K01981]
  132595173: 5S ribosomal RNA [K01981]
  132595174: 5S ribosomal RNA [K01981]
  132595175: 5S ribosomal RNA [K01981]
  132595176: 5S ribosomal RNA [K01981]
  132595177: 5S ribosomal RNA [K01981]
  132595178: 5S ribosomal RNA [K01981]
  132595179: 5S ribosomal RNA [K01981]
  132595180: 5S ribosomal RNA [K01981]
  132595182: 5S ribosomal RNA [K01981]
  132595183: 5S ribosomal RNA [K01981]
  132595184: 5S ribosomal RNA [K01981]
  132595185: 5S ribosomal RNA [K01981]
  132595186: 5S ribosomal RNA [K01981]
  132595188: 5S ribosomal RNA [K01981]
  132595189: 5S ribosomal RNA [K01981]
  132595190: 5S ribosomal RNA [K01981]
  132595191: 5S ribosomal RNA [K01981]
  132595192: 5S ribosomal RNA [K01981]
  132595193: 5S ribosomal RNA [K01981]
  132595194: 5S ribosomal RNA [K01981]
  132595195: 5S ribosomal RNA [K01981]
  132595196: 5S ribosomal RNA [K01981]
  132595197: 5S ribosomal RNA [K01981]
  132595198: 5S ribosomal RNA [K01981]
  132595199: 5S ribosomal RNA [K01981]
  132595200: 5S ribosomal RNA [K01981]
  132595201: 5S ribosomal RNA [K01981]
  132595202: 5S ribosomal RNA [K01981]
  132595203: 5S ribosomal RNA [K01981]
  132595204: 5S ribosomal RNA [K01981]
  132595205: 5S ribosomal RNA [K01981]
  132595206: 5S ribosomal RNA [K01981]
  132595207: 5S ribosomal RNA [K01981]
  132595208: 5S ribosomal RNA [K01981]
  132595209: 5S ribosomal RNA [K01981]
  132595210: 5S ribosomal RNA [K01981]
  132595211: 5S ribosomal RNA [K01981]
  132595212: 5S ribosomal RNA [K01981]
  132595213: 5S ribosomal RNA [K01981]
  132595214: 5S ribosomal RNA [K01981]
  132595215: 5S ribosomal RNA [K01981]
  132595216: 5S ribosomal RNA [K01981]
  132595217: 5S ribosomal RNA [K01981]
  132595218: 5S ribosomal RNA [K01981]
  132595219: 5S ribosomal RNA [K01981]
  132595220: 5S ribosomal RNA [K01981]
  132595221: 5S ribosomal RNA [K01981]
  132595222: 5S ribosomal RNA [K01981]
  132595223: 5S ribosomal RNA [K01981]
  132595224: 5S ribosomal RNA [K01981]
  132595225: 5S ribosomal RNA [K01981]
  132595226: 5S ribosomal RNA [K01981]
  132595227: 5S ribosomal RNA [K01981]
  132595228: 5S ribosomal RNA [K01981]
  132595229: 5S ribosomal RNA [K01981]
  132595230: 5S ribosomal RNA [K01981]
  132595231: 5S ribosomal RNA [K01981]
  132595232: 5S ribosomal RNA [K01981]
  132595233: 5S ribosomal RNA [K01981]
  132595234: 5S ribosomal RNA [K01981]
  132595235: 5S ribosomal RNA [K01981]
  132595236: 5S ribosomal RNA [K01981]
  132595237: 5S ribosomal RNA [K01981]
  132595238: 5S ribosomal RNA [K01981]
  132595239: 5S ribosomal RNA [K01981]
  132595240: 5S ribosomal RNA [K01981]
  132595241: 5S ribosomal RNA [K01981]
  132595242: 5S ribosomal RNA [K01981]
  132595243: 5S ribosomal RNA [K01981]
  132595244: 5S ribosomal RNA [K01981]
  132595245: 5S ribosomal RNA [K01981]
  132595246: 5S ribosomal RNA [K01981]
  132595247: 5S ribosomal RNA [K01981]
  132595248: 5S ribosomal RNA [K01981]
  132595249: 5S ribosomal RNA [K01981]
  132595250: 5S ribosomal RNA [K01981]
  132595251: 5S ribosomal RNA [K01981]
  132595252: 5S ribosomal RNA [K01981]
  132595253: 5S ribosomal RNA [K01981]
  132595254: 5S ribosomal RNA [K01981]
  132595255: 5S ribosomal RNA [K01981]
  132595256: 5S ribosomal RNA [K01981]
  132595257: 5S ribosomal RNA [K01981]
  132595258: 5S ribosomal RNA [K01981]
  132595259: 5S ribosomal RNA [K01981]
  132595260: 5S ribosomal RNA [K01981]
  132595261: 5S ribosomal RNA [K01981]
  132595262: 5S ribosomal RNA [K01981]
  132595263: 5S ribosomal RNA [K01981]
  132595264: 5S ribosomal RNA [K01981]
  132595265: 5S ribosomal RNA [K01981]
  132595266: 5S ribosomal RNA [K01981]
  132595267: 5S ribosomal RNA [K01981]
  132595268: 5S ribosomal RNA [K01981]
  132595269: 5S ribosomal RNA [K01981]
  132595274: 5S ribosomal RNA [K01981]
  132595275: 5S ribosomal RNA [K01981]
  132595276: 5S ribosomal RNA [K01981]
  132595277: 5S ribosomal RNA [K01981]
  132595278: 5S ribosomal RNA [K01981]
  132595279: 5S ribosomal RNA [K01981]
  132595280: 5S ribosomal RNA [K01981]
  132595281: 5S ribosomal RNA [K01981]
  132595282: 5S ribosomal RNA [K01981]
  132595283: 5S ribosomal RNA [K01981]
  132595284: 5S ribosomal RNA [K01981]
  132595285: 5S ribosomal RNA [K01981]
  132595286: 5S ribosomal RNA [K01981]
  132595287: 5S ribosomal RNA [K01981]
  132595288: 5S ribosomal RNA [K01981]
  132595289: 5S ribosomal RNA [K01981]
  132595290: 5S ribosomal RNA [K01981]
  132595291: 5S ribosomal RNA [K01981]
  132595292: 5S ribosomal RNA [K01981]
  132595293: 5S ribosomal RNA [K01981]
  132595294: 5S ribosomal RNA [K01981]
  132595295: 5S ribosomal RNA [K01981]
  132595296: 5S ribosomal RNA [K01981]
  132595297: 5S ribosomal RNA [K01981]
  132595298: 5S ribosomal RNA [K01981]
  132595299: 5S ribosomal RNA [K01981]
  132595300: 5S ribosomal RNA [K01981]
  132595301: 5S ribosomal RNA [K01981]
  132595302: 5S ribosomal RNA [K01981]
  132595303: 5S ribosomal RNA [K01981]
  132595304: 5S ribosomal RNA [K01981]
  132595305: 5S ribosomal RNA [K01981]
  132595306: 5S ribosomal RNA [K01981]
  132595307: 5S ribosomal RNA [K01981]
  132595308: 5S ribosomal RNA [K01981]
  132595309: 5S ribosomal RNA [K01981]
  132595310: 5S ribosomal RNA [K01981]
  132595311: 5S ribosomal RNA [K01981]
  132595312: 5S ribosomal RNA [K01981]
  132595313: 5S ribosomal RNA [K01981]
  132595366: 5S ribosomal RNA [K01981]
  132595367: 5S ribosomal RNA [K01981]
  132595368: 5S ribosomal RNA [K01981]
  132595369: 5S ribosomal RNA [K01981]
  132595370: 5S ribosomal RNA [K01981]
  132595371: 5S ribosomal RNA [K01981]
  132595372: 5S ribosomal RNA [K01981]
  132595373: 5S ribosomal RNA [K01981]
  132595374: 5S ribosomal RNA [K01981]
  132595375: 5S ribosomal RNA [K01981]
  132595376: 5S ribosomal RNA [K01981]
  132595377: 5S ribosomal RNA [K01981]
  132595378: 5S ribosomal RNA [K01981]
  132595379: 5S ribosomal RNA [K01981]
  132595380: 5S ribosomal RNA [K01981]
  132595381: 5S ribosomal RNA [K01981]
  132595382: 5S ribosomal RNA [K01981]
  132595383: 5S ribosomal RNA [K01981]
  132595384: 5S ribosomal RNA [K01981]
  132595385: 5S ribosomal RNA [K01981]
  132595386: 5S ribosomal RNA [K01981]
  132595387: 5S ribosomal RNA [K01981]
  132595388: 5S ribosomal RNA [K01981]
  132595389: 5S ribosomal RNA [K01981]
  132595390: 5S ribosomal RNA [K01981]
  132595391: 5S ribosomal RNA [K01981]
  132595392: 5S ribosomal RNA [K01981]
  132595393: 5S ribosomal RNA [K01981]
  132595394: 5S ribosomal RNA [K01981]
  132595395: 5S ribosomal RNA [K01981]
  132595396: 5S ribosomal RNA [K01981]
  132595397: 5S ribosomal RNA [K01981]
  132595398: 5S ribosomal RNA [K01981]
  132595399: 5S ribosomal RNA [K01981]
  132595400: 5S ribosomal RNA [K01981]
  132595401: 5S ribosomal RNA [K01981]
  132595402: 5S ribosomal RNA [K01981]
  132595403: 5S ribosomal RNA [K01981]
  132595404: 5S ribosomal RNA [K01981]
  132595405: 5S ribosomal RNA [K01981]
  132595406: 5S ribosomal RNA [K01981]
  132595407: 5S ribosomal RNA [K01981]
  132595408: 5S ribosomal RNA [K01981]
  132595409: 5S ribosomal RNA [K01981]
  132595410: 5S ribosomal RNA [K01981]
  132595411: 5S ribosomal RNA [K01981]
  132595412: 5S ribosomal RNA [K01981]
  132595413: 5S ribosomal RNA [K01981]
  132595414: 5S ribosomal RNA [K01981]
  132595415: 5S ribosomal RNA [K01981]
  132595416: 5S ribosomal RNA [K01981]
  132595417: 5S ribosomal RNA [K01981]
  132595418: 5S ribosomal RNA [K01981]
  132595419: 5S ribosomal RNA [K01981]
  132595420: 5S ribosomal RNA [K01981]
  132595421: 5S ribosomal RNA [K01981]
  132595422: 5S ribosomal RNA [K01981]
  132595423: 5S ribosomal RNA [K01981]
  132595424: 5S ribosomal RNA [K01981]
  132595425: 5S ribosomal RNA [K01981]
  132595426: 5S ribosomal RNA [K01981]
  132595427: 5S ribosomal RNA [K01981]
  132595428: 5S ribosomal RNA [K01981]
  132595429: 5S ribosomal RNA [K01981]
  132595430: 5S ribosomal RNA [K01981]
  132595431: 5S ribosomal RNA [K01981]
  132595432: 5S ribosomal RNA [K01981]
  132595433: 5S ribosomal RNA [K01981]
  132595434: 5S ribosomal RNA [K01981]
  132595435: 5S ribosomal RNA [K01981]
  132595436: 5S ribosomal RNA [K01981]
  132595437: 5S ribosomal RNA [K01981]
  132595438: 5S ribosomal RNA [K01981]
  132595439: 5S ribosomal RNA [K01981]
  132595440: 5S ribosomal RNA [K01981]
  132595441: 5S ribosomal RNA [K01981]
  132595442: 5S ribosomal RNA [K01981]
  132595443: 5S ribosomal RNA [K01981]
  132595444: 5S ribosomal RNA [K01981]
  132595445: 5S ribosomal RNA [K01981]
  132595446: 5S ribosomal RNA [K01981]
  132595447: 5S ribosomal RNA [K01981]
  132595448: 5S ribosomal RNA [K01981]
  132595449: 5S ribosomal RNA [K01981]
  132595450: 5S ribosomal RNA [K01981]
  132595451: 5S ribosomal RNA [K01981]
  132595452: 5S ribosomal RNA [K01981]
  132595453: 5S ribosomal RNA [K01981]
  132595454: 5S ribosomal RNA [K01981]
  132595455: 5S ribosomal RNA [K01981]
  132595456: 5S ribosomal RNA [K01981]
  132595457: 5S ribosomal RNA [K01981]
  132595458: 5S ribosomal RNA [K01981]
  132595459: 5S ribosomal RNA [K01981]
  132595460: 5S ribosomal RNA [K01981]
  132595461: 5S ribosomal RNA [K01981]
  132595462: 5S ribosomal RNA [K01981]
  132595463: 5S ribosomal RNA [K01981]
  132595464: 5S ribosomal RNA [K01981]
  132595465: 5S ribosomal RNA [K01981]
  132595466: 5S ribosomal RNA [K01981]
  132595467: 5S ribosomal RNA [K01981]
  132595468: 5S ribosomal RNA [K01981]
  132595469: 5S ribosomal RNA [K01981]
  132595470: 5S ribosomal RNA [K01981]
  132595471: 5S ribosomal RNA [K01981]
  132595472: 5S ribosomal RNA [K01981]
  132595473: 5S ribosomal RNA [K01981]
  132595474: 5S ribosomal RNA [K01981]
  132595475: 5S ribosomal RNA [K01981]
  132595476: 5S ribosomal RNA [K01981]
  132595477: 5S ribosomal RNA [K01981]
  132595478: 5S ribosomal RNA [K01981]
  132595479: 5S ribosomal RNA [K01981]
  132595480: 5S ribosomal RNA [K01981]
  132595481: 5S ribosomal RNA [K01981]
  132595482: 5S ribosomal RNA [K01981]
  132595483: 5S ribosomal RNA [K01981]
  132595484: 5S ribosomal RNA [K01981]
  132595485: 5S ribosomal RNA [K01981]
  132595486: 5S ribosomal RNA [K01981]
  132595487: 5S ribosomal RNA [K01981]
  132595488: 5S ribosomal RNA [K01981]
  132595489: 5S ribosomal RNA [K01981]
  132595490: 5S ribosomal RNA [K01981]
  132595491: 5S ribosomal RNA [K01981]
  132595492: 5S ribosomal RNA [K01981]
  132595493: 5S ribosomal RNA [K01981]
  132595494: 5S ribosomal RNA [K01981]
  132595495: 5S ribosomal RNA [K01981]
  132595496: 5S ribosomal RNA [K01981]
  132595497: 5S ribosomal RNA [K01981]
  132595498: 5S ribosomal RNA [K01981]
  132595499: 5S ribosomal RNA [K01981]
  132595500: 5S ribosomal RNA [K01981]
  132595501: 5S ribosomal RNA [K01981]
  132595502: 5S ribosomal RNA [K01981]
  132595503: 5S ribosomal RNA [K01981]
  132595504: 5S ribosomal RNA [K01981]
  132595505: 5S ribosomal RNA [K01981]
  132595506: 5S ribosomal RNA [K01981]
  132595507: 5S ribosomal RNA [K01981]
  132595508: 5S ribosomal RNA [K01981]
  132595509: 5S ribosomal RNA [K01981]
  132595510: 5S ribosomal RNA [K01981]
  132595511: 5S ribosomal RNA [K01981]
  132595512: 5S ribosomal RNA [K01981]
  132595513: 5S ribosomal RNA [K01981]
  132595514: 5S ribosomal RNA [K01981]
  132595515: 5S ribosomal RNA [K01981]
  132595516: 5S ribosomal RNA [K01981]
  132595517: 5S ribosomal RNA [K01981]
  132595518: 5S ribosomal RNA [K01981]
  132595519: 5S ribosomal RNA [K01981]
  132595520: 5S ribosomal RNA [K01981]
  132595521: 5S ribosomal RNA [K01981]
  132595522: 5S ribosomal RNA [K01981]
  132595523: 5S ribosomal RNA [K01981]
  132595524: 5S ribosomal RNA [K01981]
  132595525: 5S ribosomal RNA [K01981]
  132595526: 5S ribosomal RNA [K01981]
  132595527: 5S ribosomal RNA [K01981]
